Pathway: Flagellar assembly - Methyloligella sp. GL2
KEGG pathway metg02040
Organism: Methyloligella sp. GL2 (Prokaryotes > Bacteria > Alphaproteobacteria > Methyloligella)
The steps and any description are KEGG's general ones. This genome's genes are matched to them by orthology.
Class: Cellular Processes > Cell motility

## Genes
* HT051_05330: flagellar export protein FliJ [K02413]
* HT051_04745: peptidoglycan -binding protein [K02557]
* rpoD (HT051_11675): RNA polymerase sigma factor RpoD [K03086]
* rpoN (HT051_00545): RNA polymerase factor sigma-54 [K03092]
